Pathway: Glycolysis / Gluconeogenesis - Marinobacter similis
KEGG pathway msx00010
Organism: Marinobacter similis (Prokaryotes > Bacteria > other Gammaproteobacteria > Marinobacter)
The steps and any description are KEGG's general ones. This genome's genes are matched to them by orthology.
Class: Metabolism > Carbohydrate metabolism

Glycolysis (Embden-Meyerhof pathway), glucose => pyruvate (module M00001, partly present):
Step 1: alpha-D-Glucose => alpha-D-Glucose 6-phosphate. ATP + alpha-D-Glucose <=> ADP + alpha-D-Glucose 6-phosphate (R01786, EC 2.7.1.2). Catalysed by glucokinase: AU14_14365.
Step 2: alpha-D-Glucose 6-phosphate <=> D-Fructose 6-phosphate (R13199, EC 5.3.1.9). Catalysed by glucose-6-phosphate isomerase: AU14_11885.
Step 3: D-Fructose 6-phosphate => D-Fructose 1,6-bisphosphate. ATP + D-Fructose 6-phosphate <=> ADP + D-Fructose 1,6-bisphosphate (R00756, EC 2.7.1.11). Catalysed by ATP-dependent phosphofructokinase / diphosphate-dependent phosphofructokinase: AU14_09020.
Step 4: D-Fructose 1,6-bisphosphate <=> Glycerone phosphate + D-Glyceraldehyde 3-phosphate (R01068, EC 4.1.2.13). Catalysed by fructose-bisphosphate aldolase, class I: AU14_03425.
Step 5: Glycerone phosphate <=> D-Glyceraldehyde 3-phosphate. Reaction R01015. No gene is listed for this step.
Step 6: D-Glyceraldehyde 3-phosphate <=> 3-Phospho-D-glyceroyl phosphate. D-Glyceraldehyde 3-phosphate + Orthophosphate + NAD+ <=> 3-Phospho-D-glyceroyl phosphate + NADH + H+ (R01061, EC 1.2.1.12). Catalysed by glyceraldehyde 3-phosphate dehydrogenase (phosphorylating): gapA (AU14_14375).
Step 7: 3-Phospho-D-glyceroyl phosphate <=> 3-Phospho-D-glycerate. ATP + 3-Phospho-D-glycerate <=> ADP + 3-Phospho-D-glyceroyl phosphate (R01512, EC 2.7.2.3). Catalysed by phosphoglycerate kinase: AU14_04980.
Step 8: 3-Phospho-D-glycerate <=> 2-Phospho-D-glycerate. Reaction R01518. No gene is listed for this step.
Step 9: 2-Phospho-D-glycerate <=> Phosphoenolpyruvate. Reaction R00658. No gene is listed for this step.
Step 10: Phosphoenolpyruvate => Pyruvate. Reaction R00200. No gene is listed for this step.

Further reactions:
- Enzyme N6-(dihydrolipoyl)lysine <=> Enzyme N6-(lipoyl)lysine. Enzyme N6-(dihydrolipoyl)lysine + NAD+ <=> Enzyme N6-(lipoyl)lysine + NADH + H+ (R07618, EC 1.8.1.4). Catalysed by dihydrolipoyl dehydrogenase: AU14_08595.
- beta-D-Glucose => beta-D-Glucose 6-phosphate. ATP + beta-D-Glucose <=> ADP + beta-D-Glucose 6-phosphate (R01600, EC 2.7.1.2). Catalysed by glucokinase: AU14_14365.
- alpha-D-Glucose 6-phosphate <=> beta-D-Glucose 6-phosphate (R02739, EC 5.3.1.9). Catalysed by glucose-6-phosphate isomerase: AU14_11885.
- alpha-D-Glucose 6-phosphate <=> beta-D-Fructose 6-phosphate (R02740, EC 5.3.1.9). Catalysed by glucose-6-phosphate isomerase: AU14_11885.
- D-Fructose 6-phosphate <=> D-Fructose 1,6-bisphosphate. Diphosphate + D-Fructose 6-phosphate <=> Orthophosphate + D-Fructose 1,6-bisphosphate (R00764, EC 2.7.1.90). Catalysed by ATP-dependent phosphofructokinase / diphosphate-dependent phosphofructokinase: AU14_09020.
- Pyruvate <=> Phosphoenolpyruvate. ATP + Pyruvate + H2O <=> AMP + Phosphoenolpyruvate + Orthophosphate (R00199, EC 2.7.9.2). Catalysed by pyruvate, water dikinase: AU14_14690.
- Acetate => Acetyl-CoA. ATP + Acetate + CoA <=> AMP + Diphosphate + Acetyl-CoA (R00235, EC 6.2.1.1). Catalysed by acetyl-CoA synthetase: AU14_10280.
- Ethanol <=> Acetaldehyde. Ethanol + NADP+ <=> Acetaldehyde + NADPH + H+ (R00746, EC 1.1.1.2). Catalysed by alcohol dehydrogenase (NADP+): AU14_16305.
